EMBL GEMs Chitinophaga filiformis DSM 527: Fatty Acid Metabolism
Organism: Chitinophaga filiformis DSM 527
4 reactions and 1 gene.
The model file names no subsystems; reactions are grouped by the subsystem or pathway that their identifiers have in BiGG, VMH, KEGG or MetaCyc, so a group may be only a fragment of its pathway.

reaction | equation | compartment | EC | gene rule | PMID
PLCD | H2O + Phosphatidyl 1D myo inositol => 1,2-Diacyl-sn-glycerol (dihexadecanoyl, n-C16:0) + H+ + 1D-myo-Inositol 1-phosphate | cytosol | - | WP_089834271.1 | -
PLIPA1E160 | H2O + Phosphatidylethanolamine (dihexadecanoyl, n-C16:0) => 2-Acyl-sn-glycero-3-phosphoethanolamine (n-C16:0) + H+ + Hexadecanoate (n-C16:0) | cytosol | 3.1.1.32 | - | -
PLIPA1E180 | H2O + Phosphatidylethanolamine (dioctadecanoyl, n-C18:0) => 2-Acyl-sn-glycero-3-phosphoethanolamine (n-C18:0) + H+ + Octadecanoate (n-C18:0) | cytosol | 3.1.1.32 | - | -
FAS200 | 3 H+ + Malonyl-CoA + 2 NADPH + Octadecanoate (n-C18:0) => CO2 + CoA + H2O + 2 NADP+ + Arachidic acid | cytosol | - | - | -